MapMan bin: Vesicle trafficking > post-Golgi trafficking > vesicle tethering > Golgin-mediated tethering > golgin (GC2)
Species: Hordeum vulgare
Database: MapMan bin assignment (PLAZA 5.0)
Identifier: 22.3.4.10.4
Parent bin: Vesicle trafficking > post-Golgi trafficking > vesicle tethering > Golgin-mediated tethering

Genes assigned to this bin (1):
- Horvu_MOREX_2H01G700300
